1,4-dihydroxy-2-naphthoate biosynthesis in Candidatus Accumulibacter adjunctus

Class: Quinol/quinone metabolism. Proteins placed by automatic annotation (unreviewed entries).

Sub-pathway: 1,4-dihydroxy-2-naphthoate from chorismate
Step 2 of 7: 2-succinyl-5-enolpyruvyl-6-hydroxy-3-cyclohexene-1-carboxylic-acid synthase (EC 2.2.1.9). Genes: menD (AW08_02307, A0A011MBU3)
  isochorismate + 2-oxoglutarate + H(+) = 5-enolpyruvoyl-6-hydroxy-2-succinyl-cyclohex-3-ene-1-carboxylate + CO2 [RHEA:25593]
Step 4 of 7: o-succinylbenzoate synthase (EC 4.2.1.113). Genes: ykfB (AW08_01873, A0A011MYG4)
  (1R,6R)-6-hydroxy-2-succinyl-cyclohexa-2,4-diene-1-carboxylate = 2-succinylbenzoate + H2O [RHEA:10196]
Step 6 of 7: 1,4-dihydroxy-2-naphthoyl-CoA synthase (EC 4.1.3.36). Genes: menB (AW08_01872, A0A011NSW1)
  2-succinylbenzoyl-CoA + H(+) = 1,4-dihydroxy-2-naphthoyl-CoA + H2O [RHEA:26562]
